Pyrimidine biosynthesis in Alcaligenes faecalis ZD02

Genome GCF_000967305.2 (Betaproteobacteria); 10 of 10 orthologous groups present.

- PyrB, Asparta (COG0540; Hte carbamoyltransferase, catalytic subunit): UZ73_RS01350 (WP_042481154.1, 431 aa)
- PyrC, Dihydroorotase (COG0418; EC 3.5.2.3): UZ73_RS04820 (WP_042486962.1, 352 aa)
  (S)-dihydroorotate + H2O = N-carbamoyl-L-aspartate + H(+)
- AllB, Dihydroorotase (COG0044; EC 3.5.2.3): UZ73_RS08965 (WP_042488526.1, 455 aa), UZ73_RS17205 (WP_223254023.1, 464 aa)
  (S)-dihydroorotate + H2O = N-carbamoyl-L-aspartate + H(+)
- PyrD, Dihydroorotate dehydrogenase (COG0167; EC 1.3.5.2): UZ73_RS04700 (WP_045931878.1, 344 aa)
  (S)-dihydroorotate + a quinone = orotate + a quinol
- PyrE, Orotate phosphoribosyltransferase (COG0461; EC 2.4.2.10): UZ73_RS13520 (WP_026484434.1, 224 aa)
  orotidine 5'-phosphate + diphosphate = orotate + 5-phospho-alpha-D-ribose 1-diphosphate
- PyrF, Orotidine-5'-phosphate decarboxylase (COG0284; EC 4.1.1.23): UZ73_RS14890 (WP_045931241.1, 275 aa)
  orotidine 5'-phosphate + H(+) = UMP + CO2
- Adk, Adenylate kinase (COG0563; EC 2.7.4.3): UZ73_RS16405 (WP_045931635.1, 176 aa), UZ73_RS16580 (WP_045931613.1, 218 aa)
  AMP + ATP = 2 ADP
- PyrH, Uridylate kinase (COG0528; EC 2.7.4.22): UZ73_RS00435 (WP_003799741.1, 238 aa)
  UMP + ATP = UDP + ADP
- Ndk, Nucleoside diphosphate kinase (COG0105; EC 2.7.4.6): UZ73_RS01945 (WP_009455885.1, 141 aa)
  (1) a ribonucleoside 5'-diphosphate + ATP = a ribonucleoside 5'-triphosphate + ADP. (2) a 2'-deoxyribonucleoside 5'-diphosphate + ATP = a 2'-deoxyribonucleoside 5'-triphosphate + ADP
- PyrG, CTP synthase (UTP-ammonia lyase) (COG0504; EC 6.3.4.2): UZ73_RS03165 (WP_042482342.1, 548 aa)
  UTP + L-glutamine + ATP + H2O = CTP + L-glutamate + ADP + phosphate + 2 H(+)
